# Pentose and glucuronate interconversions - Heterobasidion irregulare
KEGG pathway hir00040
Organism: Heterobasidion irregulare (Eukaryotes > Fungi > Basidiomycetes > Agaricomycetes)
Projected from a reference pathway through KEGG orthologs, so not all of it need apply to this organism.
Only part of this genome's gene assignments is listed here.
Class: Metabolism > Carbohydrate metabolism

Pectin degradation (module M00081, complete in this genome):
Step 1: Pectin => Pectate. Pectin + n H2O <=> n Methanol + Pectate (R02362, EC 3.1.1.11). Catalysed by pectinesterase: HETIRDRAFT_24532, HETIRDRAFT_45732.
Step 2: Pectate => Digalacturonate. Pectate + H2O <=> Digalacturonate + Pectate (R02360, EC 3.2.1.15). Catalysed by polygalacturonase: HETIRDRAFT_118397, gh28.1 (HETIRDRAFT_152014).
Step 3: Digalacturonate => D-Galacturonate. Digalacturonate + H2O <=> 2 D-Galacturonate (R07413, EC 3.2.1.67). Catalysed by galacturan 1,4-alpha-galacturonidase: HETIRDRAFT_105452, HETIRDRAFT_121313, HETIRDRAFT_12392, HETIRDRAFT_125676, HETIRDRAFT_174466.

Galacturonate degradation, fungi, galacturonate => glycerol (module M00630, partly present):
Step 1: D-Galacturonate => L-Galactonate. L-Galactonate + NADP+ <=> D-Galacturonate + NADPH + H+ (R07676, EC 1.1.1.-). Catalysed by D-galacturonate reductase: HETIRDRAFT_469444. Alternatively: L-Galactonate + NAD+ <=> D-Galacturonate + NADH + H+ (R10565, EC 1.1.1.-). Catalysed by D-galacturonate reductase: HETIRDRAFT_469444.
Step 2: L-Galactonate => 2-Dehydro-3-deoxy-L-galactonate. Reaction R10532.
Step 3: 2-Dehydro-3-deoxy-L-galactonate => L-Glyceraldehyde. Reaction R10550.
Step 4: L-Glyceraldehyde => Glycerol. L-Glyceraldehyde + NADPH + H+ <=> Glycerol + NADP+ (R10563, EC 1.1.1.372). Catalysed by L-glyceraldehyde reductase: HETIRDRAFT_442642.

Further reactions:
- UDP-glucose <=> UDP-glucuronate. UDP-glucose + H2O + 2 NAD+ <=> UDP-glucuronate + 2 NADH + 2 H+ (R00286, EC 1.1.1.22). Catalysed by UDPglucose 6-dehydrogenase: HETIRDRAFT_460547.
- D-Glucuronate <=> L-Gulonate. L-Gulonate + NADP+ <=> D-Glucuronate + NADPH + H+ (R01481, EC 1.1.1.2). Catalysed by alcohol dehydrogenase (NADP+): HETIRDRAFT_107295.
- Xylitol <=> D-Xylulose. Xylitol + NAD+ <=> D-Xylulose + NADH + H+ (R01896, EC 1.1.1.14, 1.1.1.9). Catalysed by L-iditol 2-dehydrogenase: HETIRDRAFT_329599, HETIRDRAFT_411170; D-xylulose reductase: HETIRDRAFT_408174.
- D-Xylulose <=> D-Xylulose 5-phosphate. ATP + D-Xylulose <=> ADP + D-Xylulose 5-phosphate (R01639, EC 2.7.1.17). Catalysed by xylulokinase: HETIRDRAFT_428829, HETIRDRAFT_480960.
- D-Glucose 1-phosphate => UDP-glucose. UTP + D-Glucose 1-phosphate <=> Diphosphate + UDP-glucose (R00289, EC 2.7.7.9). Catalysed by UTP--glucose-1-phosphate uridylyltransferase: HETIRDRAFT_440487, HETIRDRAFT_440489.
- Xylitol <=> D-Xylose. Xylitol + NADP+ <=> D-Xylose + NADPH + H+ (R01431, EC 1.1.1.307, 1.1.1.431). Catalysed by D-xylose reductase: HETIRDRAFT_59016.
- D-Xylose => Xylitol. Xylitol + NAD+ <=> D-Xylose + NADH + H+ (R09477, EC 1.1.1.307, 1.1.1.430). Catalysed by D-xylose reductase: HETIRDRAFT_59016.
- Pectate => D-Galacturonate. Pectate + H2O <=> D-Galacturonate + Pectate (R01982, EC 3.2.1.15, 3.2.1.67). Catalysed by polygalacturonase: HETIRDRAFT_118397, gh28.1; galacturan 1,4-alpha-galacturonidase: HETIRDRAFT_105452, HETIRDRAFT_121313, HETIRDRAFT_12392, HETIRDRAFT_125676, HETIRDRAFT_174466.
- Pectate => 4-(4-Deoxy-alpha-D-gluc-4-enuronosyl)-D-galacturonate. Pectate <=> 4-(4-Deoxy-alpha-D-gluc-4-enuronosyl)-D-galacturonate + Pectate (R02361, EC 4.2.2.2). Catalysed by pectate lyase: HETIRDRAFT_149208.
- 2-Dehydro-3-deoxy-D-gluconate <=> (4S)-4,6-Dihydroxy-2,5-dioxohexanoate. 2-Dehydro-3-deoxy-D-gluconate + NAD+ <=> (4S)-4,6-Dihydroxy-2,5-dioxohexanoate + NADH + H+ (R01542, EC 1.1.1.127). Catalysed by 2-dehydro-3-deoxy-D-gluconate 5-dehydrogenase: HETIRDRAFT_429094.
- D-Ribulose 5-phosphate <=> D-Xylulose 5-phosphate (R01529, EC 5.1.3.1). Catalysed by ribulose-phosphate 3-epimerase: HETIRDRAFT_469359.
- D-Ribulose <=> D-Ribulose 5-phosphate. ATP + D-Ribulose <=> ADP + D-Ribulose 5-phosphate (R01526, EC 2.7.1.47). Catalysed by D-ribulokinase: HETIRDRAFT_312202.
- L-Arabitol <=> L-Xylulose. L-Arabitol + NAD+ <=> L-Xylulose + NADH + H+ (R01903, EC 1.1.1.12). Catalysed by L-arabinitol 4-dehydrogenase: HETIRDRAFT_154644.
- D-Arabitol <=> D-Xylulose. D-Arabitol + NADP+ <=> D-Xylulose + NADPH + H+ (R07143, EC 1.1.1.287). Catalysed by D-arabinitol dehydrogenase (NADP+): HETIRDRAFT_156927, HETIRDRAFT_461044.
- D-Arabitol <=> D-Ribulose. D-Arabitol + NADP+ <=> D-Ribulose + NADPH + H+ (R07144, EC 1.1.1.287). Catalysed by D-arabinitol dehydrogenase (NADP+): HETIRDRAFT_156927, HETIRDRAFT_461044.

Modules complete in this genome:
- Pectin degradation (M00081)
